PpGpp biosynthesis in Halanaerobium saccharolyticum subsp. saccharolyticum DSM 6643

Class: Purine metabolism. Proteins placed by automatic annotation (unreviewed entries).

Sub-pathway: ppGpp from GTP
Step 1 of 2: GTP diphosphokinase (EC 2.7.6.5). Genes: HSACCH_02015 (M5EG90)
  GTP + ATP = guanosine 3'-diphosphate 5'-triphosphate + AMP [RHEA:22088]

Not placed at a step:
Other members. Genes: HSACCH_02642 (M5E506)
